Pathway: Autophagy - other - Fopius arisanus
KEGG pathway fas04136
Organism: Fopius arisanus (Eukaryotes > Animals > Insects > Hymenoptera)
Derived from the reference map by orthology, which does not show that the pathway is active here.
Class: Cellular Processes > Transport and catabolism

Autophagy is a degradative pathway for the removal of cytoplasmic materials in eukaryotic cells, and is characterized by the formation of a double-membrane structure called the autophagosome, either in a housekeeping capacity or during stress and senescence. The process of autophagy could be divided into several stages: induction, vesicle nucleation, elongation and closure, and fusion and digestion. Most essential autophagic machineries are conserved throughout eukaryotes (see map04140 for animals and map04138 for fungi). This map is for other eukaryotes including plants and protists, where autophagy related genes (ATGs) play similar roles in the life cycle. However, autophagy has been relatively less studied in lower eukaryotes.

[Interactions and regulation (reference wiring, genes placed by orthology)]
raptor binds Tor.
Tor binds Lst8.
The complex of raptor + Tor + Lst8 inhibits the complex of Atg1 + Atg13 + Atg101 by phosphorylation.
The complex of raptor + Tor + Lst8 activates Tap42.
Tap42 activates mts.
mts inhibits the complex of Atg1 + Atg13 + Atg101 by dephosphorylation.
Atg1 activates Atg13.
Atg13 binds Atg101.
Pi3K59F activates 1-Phosphatidyl-D-myo-inositol by phosphorylation.
Atg16 binds Atg5.
The complex of Atg16 + Atg5 indirectly activates Atg8a.
The complex of Atg16 + Atg5 activates Atg3.
Atg3 activates Atg8a.
Atg4a/Atg4b activates Atg8a.
Atg4a/Atg4b inhibits the complex of Atg8a + Phosphatidylethanolamine.
Atg7 activates Atg8a.

[Genes]
raptor (105273633): regulatory-associated protein of mTOR isoform X1 [K07204]
Tor (105264976): serine/threonine-protein kinase mTOR [K07203; EC 2.7.11.1]
Lst8 (105269963): target of rapamycin complex subunit lst8 [K08266]
Atg1 (105271864): serine/threonine-protein kinase unc-51 [K08269; EC 2.7.11.1]
Atg13 (105271963): autophagy-related protein 13 homolog isoform X1 [K08331]
Atg101 (105265334): autophagy-related protein 101 [K19730]
Tap42 (105268222): immunoglobulin-binding protein 1 [K17606]
mts (105267334): serine/threonine-protein phosphatase 2A catalytic subunit alpha isoform [K04382; EC 3.1.3.16]
Atg9 (105267082): autophagy-related protein 9A isoform X1 [K17907]
Atg2 (105266763): autophagy-related protein 2 homolog [K17906]
Atg18a (105264611): WD repeat domain phosphoinositide-interacting protein 2-like [K17908]
Atg6 (105270674): beclin-1-like protein isoform X1 [K08334]
Pi3K59F (105271590): phosphatidylinositol 3-kinase catalytic subunit type 3 [K00914; EC 2.7.1.137]
Vps15 (105271314): phosphoinositide 3-kinase regulatory subunit 4 isoform X1 [K08333; EC 2.7.11.1]
Atg5 (105264539): autophagy protein 5 [K08339]
Atg16 (105266118): autophagy-related protein 16-1 isoform X1 [K17890]
Atg7 (105270001): ubiquitin-like modifier-activating enzyme atg7 [K08337]
Atg10 (105267617): ubiquitin-like-conjugating enzyme ATG10 [K17888]
Atg3 (105264351): ubiquitin-like-conjugating enzyme ATG3 [K08343]
Atg8a (105272020): gamma-aminobutyric acid receptor-associated protein [K08341]
Atg4a (105268576): cysteine protease ATG4B [K08342; EC 3.4.22.-]
Atg4b (105270996): cysteine protease ATG4D isoform X1 [K08342; EC 3.4.22.-]
